Organism: Davidia involucrata
Source: MapMan bin assignment (PLAZA 5.0)

Genes assigned to this bin (1):
- Dinv15471

MapMan bin: Protein biosynthesis > ribosome biogenesis > rRNA biosynthesis > post-transcriptional rRNA modification > pseudouridylation > H/ACA small nucleolar ribonucleoprotein (snoRNP) rRNA pseudouridylation complex > non-core component Nhp2/Naf1
Identifier: 17.1.1.2.2.1.4
Parent bin: Protein biosynthesis > ribosome biogenesis > rRNA biosynthesis > post-transcriptional rRNA modification > pseudouridylation > H/ACA small nucleolar ribonucleoprotein (snoRNP) rRNA pseudouridylation complex
